Organism: Homo sapiens

Components:
- RBL1 (Retinoblastoma-like protein 1, UniProt P28749)
- EP300 (Histone acetyltransferase p300, UniProt Q09472)
- MATCAP1 (Microtubule-associated tyrosine carboxypeptidase 1, UniProt Q68EN5)
- METTL2B (tRNA N(3)-cytidine methyltransferase METTL2B, UniProt Q6P1Q9)
- C3orf62 (Uncharacterized protein C3orf62, UniProt Q6ZUJ4)
- CREBBP (Histone lysine acetyltransferase CREBBP, UniProt Q92793)
- CITED1 (Cbp/p300-interacting transactivator 1, UniProt Q99966)
- CITED2 (Cbp/p300-interacting transactivator 2, UniProt Q99967)
- BDH2 (Dehydrogenase/reductase SDR family member 6, UniProt Q9BUT1)

hu.MAP: huMAP3_12894.1
Evidence: machine learning method evidence used in automatic assertion (ECO:0008004)

Complex: Predicted complex BDH2-C3orf62-CITED1-CITED2 and others
Complex Portal accession: CPX-23580